A KEGG organism pathway
Organism: Mycobacterium heckeshornense (Prokaryotes > Bacteria > Actinomycetota > Mycobacterium)
Genes are placed on KEGG's reference pathway by orthology. The organism may not use every step.

[Reactions]
(6Z,9Z,12Z,15Z,18Z,21Z)-Tetracosahexaenoyl-CoA => (2E,6Z,9Z,12Z,15Z,18Z,21Z)-Tetracosaheptaenoyl-CoA. (6Z,9Z,12Z,15Z,18Z,21Z)-Tetracosahexaenoyl-CoA + Oxygen <=> (2E,6Z,9Z,12Z,15Z,18Z,21Z)-Tetracosaheptaenoyl-CoA + Hydrogen peroxide (R07934, EC 1.3.3.6). Catalysed by acyl-CoA oxidase: JMUB5695_02028.
(6Z,9Z,12Z,15Z,18Z)-Tetracosapentaenoyl-CoA => (2E,6Z,9Z,12Z,15Z,18Z)-Tetracosahexaenoyl-CoA. (6Z,9Z,12Z,15Z,18Z)-Tetracosapentaenoyl-CoA + Oxygen <=> (2E,6Z,9Z,12Z,15Z,18Z)-Tetracosahexaenoyl-CoA + Hydrogen peroxide (R07950, EC 1.3.3.6). Catalysed by acyl-CoA oxidase: JMUB5695_02028.
Palmitoyl-CoA => Hexadecanoic acid. Palmitoyl-CoA + H2O <=> CoA + Hexadecanoic acid (R01274, EC 3.1.2.20). Catalysed by acyl-CoA thioesterase II: tesB1_1 (JMUB5695_00706), tesB1_2 (JMUB5695_02691), tesB2 (JMUB5695_02974).
Octadecanoyl-[acyl-carrier protein] => Oleoyl-[acyl-carrier protein]. Octadecanoyl-[acyl-carrier protein] + 2 Reduced ferredoxin + Oxygen + 2 H+ <=> Oleoyl-[acyl-carrier protein] + 2 Oxidized ferredoxin + 2 H2O (R03370, EC 1.14.19.2). Catalysed by acyl-[acyl-carrier protein] desaturase: desA1 (JMUB5695_00662); acyl-[acyl-carrier protein] desaturase: desA2 (JMUB5695_01334).
Links Stearoyl-CoA and Oleoyl-CoA. Stearoyl-CoA + NADPH + H+ + Oxygen <=> Oleoyl-CoA + NADP+ + 2 H2O (R12048, EC 1.14.19.-). Catalysed by NADPH-dependent stearoyl-CoA 9-desaturase: JMUB5695_04614, JMUB5695_03611; stearoyl-CoA 9-desaturase NADPH oxidoreductase: JMUB5695_04616, JMUB5695_03612.

Name of this pathway: Biosynthesis of unsaturated fatty acids - Mycobacterium heckeshornense
KEGG pathway mhek01040
Class: Metabolism > Lipid metabolism
